Organism: Pannonibacter phragmitetus. Proteins placed by automatic annotation (unreviewed entries).

Other members. Genes: efp (APZ00_09450, A0A0L0J297)

Pathway: polypeptide chain elongation (protein biosynthesis) in Pannonibacter phragmitetus.
